Organism: Populus trichocarpa
Source: MapMan bin assignment (PLAZA 5.0)

RRNA (49):
LOC18099671, LOC7457372, LOC7480693, LOC7486858, LOC7458946, LOC7486382, LOC7485198, LOC7476668, LOC7465848, LOC7465423, LOC7473260, LOC18101891, LOC7496505, LOC7471960, LOC18111188, LOC7463428, LOC7479859, LOC7473243, LOC7464904, LOC7490059, LOC18098893, LOC7484766, LOC7454542, LOC7471155, LOC7489670,
LOC7484920, LOC18108236, LOC7460836, LOC18101017, LOC7473909, LOC7467445, LOC18095612, LOC7464684, LOC7471608, LOC7491259, LOC7492746, LOC7467679, LOC18104497, LOC7497394, LOC7473584, LOC7454698, LOC7463878, LOC18108595, LOC18102367, LOC7454880, LOC7469503, LOC18108379, Potri.010G226901, LOC7474066

Large ribosomal subunit (240):
LOC18099210, LOC7491734, LOC18107357, LOC7463121, LOC7497823, LOC7491950, LOC7491307, LOC18096907, LOC7461495, LOC7495969, LOC7456931, LOC7464304, LOC18105104, Potri.016G120333, LOC7473122, LOC7493414, LOC127905924, LOC7486328, LOC7465258, LOC7490733, LOC7458981, LOC18102647, LOC7485512, LOC7459505, LOC7455908,
LOC7458094, LOC7459987, LOC18098120, LOC7473116, Potri.017G137500, LOC7491291, LOC7487794, LOC7492103, LOC7469794, LOC7484057, LOC7468770, Potri.005G098700, LOC18098647, LOC18107841, LOC7467892, LOC7477188, LOC18104605, LOC7455687, LOC7456311, LOC7460758, LOC112325287, LOC7462110, LOC18106534, LOC7493602, LOC7484340,
LOC18107794, LOC18097443, LOC18095225, LOC7483816, LOC7478583, LOC7487398, LOC7454695, LOC18100154, LOC7462305, Potri.003G213601, LOC7485119, LOC18101102, LOC18106877, LOC7491903, LOC7464317, LOC18108544, LOC7458199, LOC7494771, LOC7465191, LOC7479476, LOC7483529, LOC18111191, LOC7468062, LOC7463806, LOC7471954,
LOC7487786, LOC7467594, LOC18106995, LOC7482296, LOC7454378, LOC18094068, LOC18107840, LOC7491303, LOC7463860, LOC7478929, LOC7489596, LOC7478840, LOC18105866, LOC7464006, LOC7480099, LOC7474943, LOC7453928, LOC7487064, LOC7487755, LOC7477385, LOC7479605, LOC18105252, LOC7464480, LOC18104696, LOC112326175,
LOC7469360, LOC18098041, LOC18098064, Potri.011G069200, LOC18109584, LOC7454700, LOC7488623, LOC7488094, LOC7455012, LOC18095606, LOC7475399, LOC7463036, LOC7478624, LOC7468450, LOC7485196, LOC7485259, LOC7465270, LOC7458614, LOC7494737, LOC7469902, LOC18094686, LOC7488111, LOC7492443, LOC18098304, LOC18111184,
LOC7454539, LOC7492475, LOC7469814, LOC7476764, LOC7467564, LOC18100242, LOC18097960, LOC7475906, LOC7466878, Potri.006G214200, LOC18100760, LOC18095418, LOC7495722, LOC18095281, LOC7464518, LOC7463084, LOC7470555, LOC7481396, LOC18097675, LOC7491944, LOC7490730, LOC18100582, LOC7477021, LOC7454890, LOC7460366,
LOC18100240, LOC7480885, LOC7497794, LOC7496511, LOC18098119, LOC7456252, LOC7484470, LOC7479545, LOC7454518, LOC7469048, LOC7465153, LOC7455374, Potri.002G109701, LOC7470595, LOC7485154, LOC18096769, LOC18107355, LOC7470208, LOC7473881, LOC7491116, LOC7467867, LOC7474400, LOC7469477, LOC7462506, Potri.012G108301,
LOC18105615, LOC7489278, LOC7484377, LOC127904706, LOC7490756, Potri.008G070950, LOC7455017, LOC18097984, LOC7465290, LOC7467569, LOC7477181, LOC7482322, LOC7483593, LOC7485495, LOC7455899, LOC7474450, LOC7477108, LOC18105157, LOC7494652, LOC7458738, LOC18094603, LOC7488083, LOC7468726, LOC18104400, LOC18097676,
LOC7479510, LOC18107658, LOC18104875, LOC112326952, LOC7466425, Potri.006G212501, LOC7472601, LOC7494468, LOC7471141, LOC18098657, LOC7462577, LOC7461285, LOC7460122, LOC112328511, LOC7455764, Potri.006G260837, LOC7461985, LOC112326793, LOC7456938, LOC7455994, LOC18109327, LOC7485258, Potri.004G063300, LOC127904349, LOC7490375,
LOC7482267, LOC7484698, LOC18109145, LOC7455525, LOC7478297, LOC7471116, LOC7457884, LOC7462113, LOC7481725, LOC18109328, LOC7453726, LOC18097897, LOC7478800, LOC7454897, LOC7468784

Small ribosomal subunit (169):
LOC7491621 LOC7464841 LOC7491591 LOC18107360 LOC7497065 LOC7463768 LOC7493908 LOC7498033 LOC7453967 LOC18101332 LOC7468977 LOC7484566 LOC7481429 LOC7460224 LOC7493500 LOC7482146 LOC18101100 LOC7478649 LOC7467347 LOC18104043 LOC18097673 LOC7454868 LOC7463361 LOC7493941 LOC18106377
LOC7477757 LOC18098948 LOC18094398 LOC7491296 LOC18105113 LOC7461230 LOC7496522 LOC7468069 LOC7477962 LOC18106464 LOC7465301 LOC7482181 LOC18105726 LOC7486093 Potri.002G116900 LOC7474877 LOC7490674 LOC18095365 Potri.018G148066 LOC7489626 LOC7453744 LOC7481738 LOC7461688 LOC7478501 LOC7491107
LOC7458040 LOC7476757 LOC7462257 LOC18110984 LOC7465257 LOC7486888 LOC7457604 LOC7476885 LOC7461949 LOC18105576 LOC7487225 LOC18097613 LOC7465245 LOC7492045 LOC7474179 LOC7466793 LOC7484346 LOC7478120 LOC7455228 LOC7483474 LOC7495173 LOC7468614 LOC7457974 LOC7473627 LOC7457926
LOC7476857 LOC7457756 LOC18100626 LOC7491442 LOC7454867 LOC18105879 LOC18100591 LOC7457657 LOC7496007 LOC7492484 LOC7464019 LOC18103541 LOC7468378 LOC7463481 LOC7467486 LOC7470253 LOC7489484 LOC18107432 LOC18103879 LOC7493685 LOC7479128 LOC7488051 LOC18099788 LOC18105315 LOC7488050
LOC7455193 LOC18098676 LOC7471994 LOC7459966 LOC18097079 LOC7497321 LOC7484419 LOC7468889 LOC7482254 LOC7461714 LOC7463000 LOC7490893 LOC7479224 LOC7475720 LOC7463832 LOC7478915 LOC7458238 LOC7460394 LOC18094685 LOC7468719 LOC7457780 LOC18099982 LOC7480033 LOC7467928 LOC7471882
LOC18101218 LOC7474223 LOC7491996 LOC7468815 LOC7497358 LOC18096278 LOC18100122 LOC7491613 LOC7477405 LOC7497336 LOC7479501 LOC7487060 LOC7465143 LOC7498080 LOC7462475 LOC18098840 LOC7483812 Potri.006G209801 LOC18106796 LOC7464817 LOC18100230 LOC18099488 LOC7491026 LOC7472654 LOC7455401
LOC18098933 LOC18103852 LOC7473422 LOC7486865 LOC18095518 LOC7453774 LOC7475637 LOC18107421 LOC7460680 Potri.019G047300 LOC7461178 LOC7476756 LOC7458595 LOC7478845 LOC7493221 LOC7457888 LOC18097546 LOC7454330 LOC7488047

Assembly (1):
- LOC7476840 (probable protein arginine N-methyltransferase 3)

MapMan bin: Protein biosynthesis > ribosome biogenesis
Identifier: 17.1
Parent bin: Protein biosynthesis
Child terms with annotated genes: Protein biosynthesis > ribosome biogenesis > rRNA biosynthesis (49); Protein biosynthesis > ribosome biogenesis > large ribosomal subunit (LSU) (240); Protein biosynthesis > ribosome biogenesis > small ribosomal subunit (SSU) (169); Protein biosynthesis > ribosome biogenesis > ribosome assembly (1)
